L-serine biosynthesis in Tsukamurella paurometabola DSM 20162

Class: Amino-acid biosynthesis. Proteins placed by automatic annotation (unreviewed entries).

Sub-pathway: L-serine from 3-phospho-D-glycerate
Step 1 of 3: phosphoglycerate dehydrogenase (EC 1.1.1.95); 2-oxoglutarate reductase (EC 1.1.1.399). Genes: Tpau_2856 (D5UTG9)
  (2R)-3-phosphoglycerate + NAD(+) = 3-phosphooxypyruvate + NADH + H(+) [RHEA:12641]
  (R)-2-hydroxyglutarate + NAD(+) = 2-oxoglutarate + NADH + H(+) [RHEA:49612]
Step 2 of 3: phosphoserine transaminase (EC 2.6.1.52). Genes: serC (Tpau_0847, D5UTX8)
  O-phospho-L-serine + 2-oxoglutarate = 3-phosphooxypyruvate + L-glutamate [RHEA:14329]
  4-(phosphooxy)-L-threonine + 2-oxoglutarate = (R)-3-hydroxy-2-oxo-4-phosphooxybutanoate + L-glutamate [RHEA:16573]
Step 3 of 3: phosphoserine phosphatase (EC 3.1.3.3). Genes: Tpau_2940 (D5UU35)
  O-phospho-L-serine + H2O = L-serine + phosphate [RHEA:21208]
  O-phospho-D-serine + H2O = D-serine + phosphate [RHEA:24873]
